One subsystem of EMBL GEMs Xenorhabdus cabanillasii JM26, a genome-scale metabolic model of Xenorhabdus cabanillasii JM26: 12 reactions and 11 genes.
The model file names no subsystems; reactions are grouped by the subsystem or pathway that their identifiers have in BiGG, VMH, KEGG or MetaCyc, so a group may be only a fragment of its pathway.

1. Glucose 6-phosphate dehydrogenase, EC 1.1.1.49
   D-Glucose 6-phosphate + NADP+ <-> 6-phospho-D-glucono-1,5-lactone + H+ + NADPH  (cytosol)
   Genes: WP_038269388.1

2. 6-phosphogluconolactonase, EC 3.1.1.31
   6-phospho-D-glucono-1,5-lactone + H2O -> 6-Phospho-D-gluconate + H+  (cytosol)
   Genes: WP_038262056.1

3. 6-phosphogluconate dehydratase, EC 4.2.1.12
   6-Phospho-D-gluconate -> 2-Dehydro-3-deoxy-D-gluconate 6-phosphate + H2O  (cytosol)
   Genes: WP_038260245.1

4. 2-dehydro-3-deoxy-phosphogluconate aldolase, EC 4.1.2.55
   2-Dehydro-3-deoxy-D-gluconate 6-phosphate -> Glyceraldehyde 3-phosphate + Pyruvate  (cytosol)
   Genes: WP_038260244.1

5. Transaldolase, EC 2.2.1.2
   Glyceraldehyde 3-phosphate + Sedoheptulose 7-phosphate <-> D-Erythrose 4-phosphate + D-Fructose 6-phosphate  (cytosol)
   Genes: WP_038269691.1

6. Sedoheptulose 1,7-bisphosphate D-glyceraldehyde-3-phosphate-lyase, EC 4.1.2.13
   Sedoheptulose 1,7-bisphosphate <-> Dihydroxyacetone phosphate + D-Erythrose 4-phosphate  (cytosol)
   Genes: WP_038261953.1

7. Transketolase, EC 2.2.1.1
   D-Erythrose 4-phosphate + D-Xylulose 5-phosphate <-> D-Fructose 6-phosphate + Glyceraldehyde 3-phosphate  (cytosol)
   Genes: WP_038261941.1

8. Transketolase, EC 2.2.1.1
   Alpha-D-Ribose 5-phosphate + D-Xylulose 5-phosphate <-> Glyceraldehyde 3-phosphate + Sedoheptulose 7-phosphate  (cytosol)
   Genes: WP_038261941.1

9. Phosphofructokinase (s7p), EC 2.7.1.11
   ATP + Sedoheptulose 7-phosphate -> ADP + H+ + Sedoheptulose 1,7-bisphosphate  (cytosol)
   Genes: WP_038261700.1

10. Phosphogluconate dehydrogenase, EC 1.1.1.44
   6-Phospho-D-gluconate + NADP+ -> CO2 + NADPH + D-Ribulose 5-phosphate  (cytosol)
   Genes: WP_038259483.1

11. Ribulose 5-phosphate 3-epimerase, EC 5.1.3.1
   D-Ribulose 5-phosphate <-> D-Xylulose 5-phosphate  (cytosol)
   Genes: WP_038260019.1

12. Ribose-5-phosphate isomerase, EC 5.3.1.6
   Alpha-D-Ribose 5-phosphate <-> D-Ribulose 5-phosphate  (cytosol)
   Genes: WP_038270051.1

Genes: WP_038260244.1, WP_038260245.1, WP_038261953.1, WP_038269388.1, WP_038259483.1, WP_038261700.1, WP_038262056.1, WP_038260019.1, WP_038270051.1, WP_038269691.1, WP_038261941.1

Subsystem: Pentose phosphate pathway